MapMan bin: Cell cycle organisation > mitosis and meiosis > meiotic recombination > meiotic crossover > FANCM-MHF DNA remodeling complex > component MHF1
Species: Quercus lobata
Database: MapMan bin assignment (PLAZA 5.0)
Identifier: 13.3.5.5.4.2
Parent bin: Cell cycle organisation > mitosis and meiosis > meiotic recombination > meiotic crossover > FANCM-MHF DNA remodeling complex

Genes assigned to this bin (1):
- LOC115964136 (Histone superfamily protein)
